# Histidine metabolism - Fusobacterium nucleatum subsp. nucleatum ATCC 25586
KEGG pathway fnu00340
Organism: Fusobacterium nucleatum subsp. nucleatum ATCC 25586 (Prokaryotes > Bacteria > Fusobacteriota > Fusobacterium)
Genes are placed on KEGG's reference pathway by orthology. The organism may not use every step.
Class: Metabolism > Amino acid metabolism

Histidine degradation, histidine => N-formiminoglutamate => glutamate (module M00045, complete in this genome)
(1) L-Histidine => Urocanate. L-Histidine <=> Urocanate + Ammonia (R01168, EC 4.3.1.3). Catalysed by histidine ammonia-lyase: FN0791, FN1406.
(2) Urocanate => 4-Imidazolone-5-propanoate. 4-Imidazolone-5-propanoate <=> Urocanate + H2O (R02914, EC 4.2.1.49). Catalysed by urocanate hydratase: FN0792, FN1401.
(3) 4-Imidazolone-5-propanoate => N-Formimino-L-glutamate. 4-Imidazolone-5-propanoate + H2O <=> N-Formimino-L-glutamate (R02288, EC 3.5.2.7). Catalysed by imidazolonepropionase: FN0740, FN1404.
(4) N-Formimino-L-glutamate => N-Formyl-L-glutamate. Reaction R02286. No gene is listed for this step.
(5) N-Formyl-L-glutamate => L-Glutamate. Reaction R00525. No gene is listed for this step.
  Alternative to steps 4-5: N-Formimino-L-glutamate => L-Glutamate. N-Formimino-L-glutamate + H2O <=> L-Glutamate + Formamide (R02285, EC 3.5.3.8). Catalysed by formiminoglutamase: FN0662. Alternatively: 5-Formiminotetrahydrofolate + L-Glutamate <=> Tetrahydrofolate + N-Formimino-L-glutamate (R02287, EC 2.1.2.5). Catalysed by glutamate formiminotransferase / 5-formyltetrahydrofolate cyclo-ligase: FN0741, FN1407.

Further reactions
  L-Histidinol phosphate => L-Histidinol. L-Histidinol phosphate + H2O <=> L-Histidinol + Orthophosphate (R03013, EC 3.1.3.15). Catalysed by histidinol-phosphatase (PHP family): FN0428.
  Imidazole-4-acetaldehyde => Imidazole-4-acetate. Imidazole-4-acetaldehyde + NAD+ + H2O <=> Imidazole-4-acetate + NADH + H+ (R04065, EC 1.2.1.3). Catalysed by aldehyde dehydrogenase (NAD+): FN0454.

Modules complete in this genome
  Histidine degradation, histidine => N-formiminoglutamate => glutamate (M00045)
